Thiamine biosynthesis in Thiomicrospira cyclica ALM1

Genome GCF_000214825.1 (Gammaproteobacteria); 6 of 11 orthologous groups present.

- ThiC, 4-amino-2-methyl-5-hydroxymethylpyrimidine (HMP) synthase ThiC (COG0422; EC 4.1.99.17): THICY_RS08090 (WP_013836123.1, 625 aa)
- ThiD, Hydroxymethylpyrimidine/phosphomethylpyrimidine kinase (COG0351; EC 2.7.1.49;EC 2.7.4.7): THICY_RS06580 (WP_013835837.1, 277 aa)
- ThiS, Sulfur carrier protein ThiS (COG2104): THICY_RS08100 (WP_013836125.1, 64 aa)
- ThiE, Thiamine monophosphate synthase (COG0352; EC 2.5.1.3): THICY_RS01065 (WP_013834766.1, 319 aa), THICY_RS06575 (WP_013835836.1, 232 aa)
- ThiG, Thiazole synthase ThiGH, ThiG subunit (COG2022; EC 2.8.1.10): THICY_RS08105 (WP_013836126.1, 269 aa)
- ThiL, Thiamine monophosphate kinase (COG0611; EC 2.7.4.16): THICY_RS05280 (WP_013835579.1, 327 aa)
Not found in this genome: ThiI (COG0301), ThiH (COG1060), ThiM (COG2145), ThiN (COG1564), ThiR (COG1992)
